Organism: Lotus japonicus
Source: MapMan bin assignment (MapMan store resource 543)

Genes assigned to this bin (1):
- lotjagi5g1v0123700

MapMan bin: Protein modification > phosphorylation > TKL protein kinase superfamily > MLK protein kinase families > protein kinase (MLK-PP2C)
Identifier: 18.4.1.31.3
Parent bin: Protein modification > phosphorylation > TKL protein kinase superfamily > MLK protein kinase families
